MapMan bin: Protein biosynthesis > organelle machinery > translation elongation
Species: Davidia involucrata
Database: MapMan bin assignment (PLAZA 5.0)
Identifier: 17.7.4
Parent bin: Protein biosynthesis > organelle machinery
Child terms with annotated genes: Protein biosynthesis > organelle machinery > translation elongation > elongation factor (EF-Tu) (7); Protein biosynthesis > organelle machinery > translation elongation > elongation factor (EF-Ts) (2); Protein biosynthesis > organelle machinery > translation elongation > elongation factor (EF-G) (2); Protein biosynthesis > organelle machinery > translation elongation > elongation factor (EF-P) (2)

Protein biosynthesis > organelle machinery > translation elongation > elongation factor (EF-Tu) (7):
Dinv32967, Dinv44469, Dinv38366, Dinv25723, Dinv38367, Dinv38522, Dinv20595

Protein biosynthesis > organelle machinery > translation elongation > elongation factor (EF-Ts) (2):
Dinv26631, Dinv41639

Protein biosynthesis > organelle machinery > translation elongation > elongation factor (EF-G) (2):
- Dinv21590
- Dinv44101

Protein biosynthesis > organelle machinery > translation elongation > elongation factor (EF-P) (2):
Dinv13469 Dinv16978
